Organism: Brevundimonas viscosa. Proteins placed by automatic annotation (unreviewed entries).

Sub-pathway: heme O from protoheme
Step 1 of 1: heme o synthase (EC 2.5.1.141). Genes: ctaB (SAMN05192570_1956, A0A1I6QMG4)
  heme b + (2E,6E)-farnesyl diphosphate + H2O = Fe(II)-heme o + diphosphate [RHEA:28070]

Pathway: heme O biosynthesis (porphyrin-containing compound metabolism) in Brevundimonas viscosa.
